L-lysine degradation via saccharopine pathway in Pseudogulbenkiania subflava DSM 22618

Class: Amino-acid degradation. Proteins placed by automatic annotation (unreviewed entries).

Sub-pathway: glutaryl-CoA from L-lysine
Step 6 of 6: dihydrolipoyllysine-residue succinyltransferase (EC 2.3.1.61). Genes: SAMN02745746_01578 (A0A1Y6BKK0)
  N(6)-[(R)-dihydrolipoyl]-L-lysyl-[protein] + succinyl-CoA = N(6)-[(R)-S(8)-succinyldihydrolipoyl]-L-lysyl-[protein] + CoA [RHEA:15213]
